Fatty acid metabolism in Orchesella cincta

Class: Lipid metabolism. Proteins placed by automatic annotation (unreviewed entries).

Other members. Genes: Ocin01_04854 (A0A1D2NA45)
